Organism: Eikenella longinqua. Proteins placed by automatic annotation (unreviewed entries).

Sub-pathway: UDP-N-acetyl-alpha-D-glucosamine from N-acetyl-alpha-D-glucosamine 1-phosphate
Step 1 of 1: UDP-N-acetylglucosamine diphosphorylase (EC 2.7.7.23); glucosamine-1-phosphate N-acetyltransferase (EC 2.3.1.157). Genes: glmU (A7P95_05445, A0A1A9RYF5)
  N-acetyl-alpha-D-glucosamine 1-phosphate + UTP + H(+) = UDP-N-acetyl-alpha-D-glucosamine + diphosphate [RHEA:13509]
  alpha-D-glucosamine 1-phosphate + acetyl-CoA = N-acetyl-alpha-D-glucosamine 1-phosphate + CoA + H(+) [RHEA:13725]

Pathway: UDP-N-acetyl-alpha-D-glucosamine biosynthesis (nucleotide-sugar biosynthesis) in Eikenella longinqua.
